Heme O biosynthesis in Shinella zoogloeoides

Class: Porphyrin-containing compound metabolism. Proteins placed by automatic annotation (unreviewed entries).

Sub-pathway: heme O from protoheme
Step 1 of 1: heme o synthase (EC 2.5.1.141). Genes: ctaB (GR156_07190, A0A6N8TG19)
  heme b + (2E,6E)-farnesyl diphosphate + H2O = Fe(II)-heme o + diphosphate [RHEA:28070]
